Glycine biosynthesis in Mucilaginibacter yixingensis

Class: Amino-acid biosynthesis. Proteins placed by automatic annotation (unreviewed entries).

Sub-pathway: glycine from L-serine
Step 1 of 1: glycine hydroxymethyltransferase (EC 2.1.2.1). Genes: glyA (C8P68_105338, A0A2T5J8N6)
  (6R)-5,10-methylene-5,6,7,8-tetrahydrofolate + glycine + H2O = (6S)-5,6,7,8-tetrahydrofolate + L-serine [RHEA:15481]
